Gut microbiome atlas model msp_1169c: Terpenoid backbone biosynthesis
Organism: Sphaerochaeta sp. Phil3 (metagenomic species pangenome msp_1169c)
11 reactions.
The model file names no subsystems; reactions are grouped by the subsystem or pathway that their identifiers have in BiGG, VMH, KEGG or MetaCyc, so a group may be only a fragment of its pathway.

reaction | equation | compartment | EC | gene rule | PMID
rxn01500: (R)-Mevalonate:NAD+ oxidoreductase (CoA-acetylating) | 2 NAD + CoA + Mevalonic acid ⇌ 2 NADH + 2 H+ + HMG-CoA | cytosol | 1.1.1.88 | - | -
rxn02322: ATP:(R)-5-phosphomevalonate phosphotransferase | ATP + 5-phosphomevalonate ⇌ ADP + 5-diphosphomevalonate | cytosol | 2.7.4.2 | - | -
rxn00829: ATP:(R)-5-diphosphomevalonate carboxy-lyase (dehydrating) | ATP + 5-diphosphomevalonate → ADP + Phosphate + CO2 + Isopentenyldiphosphate | cytosol | 4.1.1.33 | - | -
rxn01213: Dimethylallyl-diphosphate:isopentenyl-diphosphate | Isopentenyldiphosphate + DMAPP → PPi + Geranyldiphosphate | cytosol | 2.5.1.1, 2.5.1.10, 2.5.1.29 | - | -
rxn01466: Geranyl-diphosphate:isopentenyl-diphosphate geranyltrans-transferase | Isopentenyldiphosphate + Geranyldiphosphate → PPi + Farnesyldiphosphate | cytosol | 2.5.1.1, 2.5.1.10, 2.5.1.29 | - | -
rxn10785: decaprenyl synthase | 7 Isopentenyldiphosphate + Farnesyldiphosphate → 7 PPi + all trans Decaprenyl diphosphate | cytosol | 2.5.1.91 | - | -
rxn04308: di-trans,poly-cis-Decaprenyl-diphosphate:isopentenyl-diphosphate | 7 Isopentenyldiphosphate + trans,trans,cis-Geranylgeranyl diphosphate → 7 PPi + Bactoprenyl diphosphate | cytosol | 2.5.1.31 | - | -
rxn03907: CTP: 2-C-Methyl-D-erythritol 4-phosphate cytidylyltransferase | CTP + 2-C-methyl-D-erythritol4-phosphate ⇌ PPi + 4--cytidine5-diphospho-2-C-methyl-D-erythritol | cytosol | 2.7.7.60 | - | -
rxn03908: ATP: 4-(Cytidine 5'-diphospho)-2-C-methyl-D-erythritol | ATP + 4--cytidine5-diphospho-2-C-methyl-D-erythritol ⇌ ADP + 2-phospho-4--cytidine5-diphospho-2-C-methyl-D-erythritol | cytosol | 2.7.1.148 | - | -
rxn03910: 2-Phospho-4-(cytidine 5'-diphospho)-2-C-methyl-D-erythritol | CMP + 2-C-methyl-D-erythritol2-4-cyclodiphosphate → 2-phospho-4--cytidine5-diphospho-2-C-methyl-D-erythritol | cytosol | 4.6.1.12 | - | -
rxn14070: (E)-4-hydroxy-3-methylbut-2-en-1-yl-diphosphate:oxidized ferredoxinoxidoreductase (hydrating) | 2-C-methyl-D-erythritol2-4-cyclodiphosphate + 2 Reducedferredoxin ⇌ H2O + 1-Hydroxy-2-methyl-2-butenyl 4-diphosphate + 2 Oxidizedferredoxin | cytosol | 1.17.7.1 | - | -